Organism: Triticum aestivum
Source: MapMan bin assignment (PLAZA 5.0)

Genes assigned to this bin (4):
LOC123164873, LOC100049050, LOC123148670, LOC123054636

MapMan bin: Coenzyme metabolism > tetrahydrofolate metabolism > p-aminobenzoate biosynthesis > aminodeoxychorismate synthase
Identifier: 7.5.1.1
Parent bin: Coenzyme metabolism > tetrahydrofolate metabolism > p-aminobenzoate biosynthesis
